A KEGG organism pathway
Organism: Serpentinimonas raichei (Prokaryotes > Bacteria > Betaproteobacteria > Serpentinimonas)
Derived from the reference map by orthology, which does not show that the pathway is active here.

## Reaction sequence 1
1. L-Aspartate => 4-Phospho-L-aspartate. ATP + L-Aspartate <=> ADP + 4-Phospho-L-aspartate (R00480, EC 2.7.2.4). Catalysed by aspartate kinase: lysC (SRAA_1246).
2. 4-Phospho-L-aspartate => L-Aspartate 4-semialdehyde. L-Aspartate 4-semialdehyde + Orthophosphate + NADP+ <=> 4-Phospho-L-aspartate + NADPH + H+ (R02291, EC 1.2.1.11). Catalysed by aspartate-semialdehyde dehydrogenase: SRAA_1698.
3. L-Aspartate 4-semialdehyde => (2S,4S)-4-Hydroxy-2,3,4,5-tetrahydrodipicolinate. L-Aspartate 4-semialdehyde + Pyruvate <=> (2S,4S)-4-Hydroxy-2,3,4,5-tetrahydrodipicolinate + H2O (R10147, EC 4.3.3.7). Catalysed by 4-hydroxy-tetrahydrodipicolinate synthase: dapA (SRAA_1291).
4. (2S,4S)-4-Hydroxy-2,3,4,5-tetrahydrodipicolinate => 2,3,4,5-Tetrahydrodipicolinate. 2,3,4,5-Tetrahydrodipicolinate + NAD+ + H2O <=> (2S,4S)-4-Hydroxy-2,3,4,5-tetrahydrodipicolinate + NADH + H+ (R04198, EC 1.17.1.8). Catalysed by 4-hydroxy-tetrahydrodipicolinate reductase: dapB (SRAA_2277). Alternatively: 2,3,4,5-Tetrahydrodipicolinate + NADP+ + H2O <=> (2S,4S)-4-Hydroxy-2,3,4,5-tetrahydrodipicolinate + NADPH + H+ (R04199, EC 1.17.1.8). Catalysed by 4-hydroxy-tetrahydrodipicolinate reductase: dapB.
5. 2,3,4,5-Tetrahydrodipicolinate => N-Succinyl-2-L-amino-6-oxoheptanedioate. Succinyl-CoA + 2,3,4,5-Tetrahydrodipicolinate + H2O <=> CoA + N-Succinyl-2-L-amino-6-oxoheptanedioate (R04365, EC 2.3.1.117). Catalysed by 2,3,4,5-tetrahydropyridine-2,6-dicarboxylate N-succinyltransferase: dapD (SRAA_0620).
6. N-Succinyl-2-L-amino-6-oxoheptanedioate <=> N-Succinyl-LL-2,6-diaminoheptanedioate. N-Succinyl-LL-2,6-diaminoheptanedioate + 2-Oxoglutarate <=> N-Succinyl-2-L-amino-6-oxoheptanedioate + L-Glutamate (R04475, EC 2.6.1.17). Catalysed by acetylornithine/N-succinyldiaminopimelate aminotransferase: SRAA_1607.
7. N-Succinyl-LL-2,6-diaminoheptanedioate => LL-2,6-Diaminoheptanedioate. N-Succinyl-LL-2,6-diaminoheptanedioate + H2O <=> Succinate + LL-2,6-Diaminoheptanedioate (R02734, EC 3.5.1.18). Catalysed by succinyl-diaminopimelate desuccinylase: dapE (SRAA_0618).
8. LL-2,6-Diaminoheptanedioate <=> meso-2,6-Diaminoheptanedioate (R02735, EC 5.1.1.7). Catalysed by diaminopimelate epimerase: dapF (SRAA_2020).
9. meso-2,6-Diaminoheptanedioate => L-Lysine. meso-2,6-Diaminoheptanedioate <=> L-Lysine + CO2 (R00451, EC 4.1.1.20). Catalysed by diaminopimelate decarboxylase: SRAA_0266.

## Further reactions
  2-Oxoadipate <=> L-2-Aminoadipate. L-2-Aminoadipate + 2-Oxoglutarate <=> 2-Oxoadipate + L-Glutamate (R01939, EC 2.6.1.39). Catalysed by 2-aminoadipate transaminase: SRAA_0534.
  meso-2,6-Diaminoheptanedioate => UDP-N-acetylmuramoyl-L-alanyl-gamma-D-glutamyl-meso-2,6-diaminopimelate. ATP + UDP-N-acetylmuramoyl-L-alanyl-D-glutamate + meso-2,6-Diaminoheptanedioate <=> ADP + Orthophosphate + UDP-N-acetylmuramoyl-L-alanyl-gamma-D-glutamyl-meso-2,6-diaminopimelate (R02788, EC 6.3.2.13). Catalysed by UDP-N-acetylmuramoyl-L-alanyl-D-glutamate--2,6-diaminopimelate ligase: SRAA_2007.
  UDP-N-acetylmuramoyl-L-alanyl-gamma-D-glutamyl-meso-2,6-diaminopimelate => UDP-N-acetylmuramoyl-L-alanyl-D-glutamyl-6-carboxy-L-lysyl-D-alanyl-D-alanine. ATP + UDP-N-acetylmuramoyl-L-alanyl-gamma-D-glutamyl-meso-2,6-diaminopimelate + D-Alanyl-D-alanine <=> ADP + Orthophosphate + UDP-N-acetylmuramoyl-L-alanyl-D-glutamyl-6-carboxy-L-lysyl-D-alanyl-D-alanine (R04617, EC 6.3.2.10). Catalysed by UDP-N-acetylmuramoyl-tripeptide--D-alanyl-D-alanine ligase: SRAA_2006.
  L-Homoserine <=> L-Aspartate 4-semialdehyde. L-Homoserine + NAD+ <=> L-Aspartate 4-semialdehyde + NADH + H+ (R01773, EC 1.1.1.3). Catalysed by homoserine dehydrogenase: thrA (SRAA_0765).
  L-Homoserine <=> L-Aspartate 4-semialdehyde. L-Homoserine + NADP+ <=> L-Aspartate 4-semialdehyde + NADPH + H+ (R01775, EC 1.1.1.3). Catalysed by homoserine dehydrogenase: thrA.

Name of this pathway: Lysine biosynthesis - Serpentinimonas raichei
KEGG pathway cbaa00300
Class: Metabolism > Amino acid metabolism

## Modules complete in this genome
  Lysine biosynthesis, succinyl-DAP pathway, aspartate => lysine (M00016)
